IgSF CAM signaling - Vicugna pacos (alpaca)
KEGG pathway vpc04517
Organism: Vicugna pacos (alpaca) (Eukaryotes > Animals > Mammals > Artiodactyla)
Projected from a reference pathway through KEGG orthologs, so not all of it need apply to this organism.

[Interactions and regulation (reference wiring, genes placed by orthology)]
- NRCAM binds NRCAM.
- NRCAM activates the complex of NRP2 + PLXNA4 group (PLXNA4, PLXNA1, PLXNA3, PLXNA2), ANK2/ANK3, EZR and KCNQ2/KCNQ3.
- ANK2/ANK3 binds SPTBN5 group (SPTBN5, SPTBN1, SPTBN4, SPTAN1, SPTBN2).
- EZR binds ACTG1 group (ACTG1, ACTB, 102527650 [ACTB_G1], 102532595 [ACTB_G1], 102535408 [ACTB_G1], 102535619 [ACTB_G1], 102541205 [ACTB_G1], 107032833 [ACTB_G1]).
- F11R binds F11R.
- F11R activates AFDN, RAPGEF6/RAPGEF2, the complex of PARD3 + PARD6A/PARD6B/PARD6G + PRKCI and TJP1/TJP2.
- RAPGEF6/RAPGEF2 activates RAP1A/RAP1B.
- AFDN activates RAP1A/RAP1B.
- NFASC binds NRCAM.
- CNTN1/CNTN2 binds NRCAM.
- GLDN binds NRCAM.
- NTN1 binds DCC.
- DCC activates PTK2, NCK1, PAK1 and PLCG1/PLCG2.
- PTK2 activates FYN/SRC.
- FYN/SRC activates RHOA.
- PLCG1/PLCG2 activates D-myo-Inositol 1,4,5-trisphosphate.
- PAK1 activates CDC42 and RAC1.
- NCK1 activates CDC42 and RAC1.
- NTN1 binds the complex of UNC5B group (UNC5B, UNC5C, UNC5A, UNC5D) + DCC.
- The complex of UNC5B group + DCC activates PTPN11/102539029 [PTPN11].
- SRC activates the complex of UNC5B group + DCC by phosphorylation.
- PTK2 activates the complex of UNC5B group + DCC by phosphorylation.
- ITGA5/ITGB3 binds F11R.
- ITGAL/ITGB2 binds F11R.
- JAM2/JAM3 binds JAM2.
- JAM2 activates the complex of PARD3 + PARD6A/PARD6B/PARD6G + PRKCI and TJP1/TJP2.
- ITGA4/ITGB1 binds JAM2.
- JAM2/JAM3 binds JAM3.
- JAM3 activates the complex of PARD3 + PARD6A/PARD6B/PARD6G + PRKCI and TJP1/TJP2.
- CXADR binds JAM3.
- ITGAM/ITGB2 binds JAM3.
- L1CAM binds L1CAM.
- L1CAM activates KDR, FGFR1, the complex of NRP1 + PLXNA4 group, ANK2/ANK3, EZR and MAP2.
- MAP2 binds TUBA4A group (TUBA4A, TUBA1C, TUBA8, TUBAL3, TUBB2A, TUBB1, TUBB6, TUBB, TUBB4B, 102527740 [TUBA], 102527946 [TUBA], 102528113 [TUBA], 102531296 [TUBA], 102531320 [TUBA], 102532432 [TUBA], 102533275 [TUBA], 102535993 [TUBA], 102529783 [TUBB]).
- CNTN1/CNTN2 binds L1CAM.
- GLDN binds NFASC.
- NFASC activates ANK2/ANK3, EZR and SCN8A.
- SLIT1/SLIT2 binds ROBO1/ROBO2.
- ROBO1/ROBO2 activates SRGAP1/SRGAP2/SRGAP3 and ABL1.
- ROBO1/ROBO2 inhibits AKT1/AKT3/AKT2.
- ABL1 inhibits CTNNB1 by phosphorylation.
- CTNNB1 binds CDH2.
- SRGAP1/SRGAP2/SRGAP3 inhibits CDC42 and RHOA.
- AKT1/AKT3/AKT2 inhibits GSK3B by phosphorylation.
- GSK3B inhibits CTNNB1 by phosphorylation.
- ITGAX/ITGB2 binds JAM3.
- ITGA5/ITGB3 binds JAM3.
- IGSF5 binds IGSF5.
- IGSF5 activates MAGI1.
- JAML/JAM3 binds CXADR.
- CXADR activates TJP1, MPDZ, MAGI1 and RAPGEF6.
- MAGI1 activates RAP1A/RAP1B.
- RAPGEF6 activates RAP1A/RAP1B.
- CXADR binds CXADR.
- NRCAM binds NFASC.
- The complex of CNTNAP1 + CNTN1 binds NFASC.
- SLIT2 binds ROBO2.
- ROBO2 inhibits NCK1.
- ROBO2 activates SRGAP1/SRGAP2/SRGAP3.
- SRGAP1/SRGAP2/SRGAP3 inhibits the complex of MYH11 group (MYH11, MYH9, MYH14, MYH10) + MYL9 group (MYL9, MYL6B, MYL6, 102542460 [MYL12], 102542872 [MYL12]).
- NCK1 activates the complex of WASL + PAK4 group (PAK4, PAK6, PAK1, PAK2, PAK3, PAK5).
- The complex of WASL + PAK4 group activates ACTG1 group.
- NPHS1 activates NCK1.
- ESAM binds ESAM.
- ESAM activates MAGI1.
- CLMP binds CLMP.
- CLMP activates TJP1.
- JAML binds JAML.
- CXADR binds JAML.
- CNTN1 binds CNTN1.
- CNTN1 activates EPB41L1/EPB41L2/EPB41L3 and FYN.
- EPB41L1/EPB41L2/EPB41L3 binds SPTAN1/SPTBN2.
- NFASC binds CNTN1.
- L1CAM binds CNTN1.
- NRCAM binds CNTN1.
- PTPRZ1 binds CNTN1.
- CNTN2 binds CNTN2.
- CNTN2 activates EPB41L1/EPB41L2/EPB41L3, KCNA1 group (KCNA1, KCNA2, KCNA4, KCNA6) and LYN.
- CNTNAP1 activates CNTN1.
- SLIT2 binds the complex of ROBO1 + ROBO4.
- The complex of ROBO1 + ROBO4 activates UNC5B group, CDC42, PXN/102532940 [PXN] and GIT1.
- UNC5B group inhibits KDR.
- GIT1 inhibits ARF6.
- ARF6 activates RAC1.
- PXN/102532940 [PXN] inhibits ARF6.
- CDC42 activates BAIAP2.
- BAIAP2 indirectly activates ACTG1 group.
- ITGA4/ITGB1 binds JAML.
- PTPRD/PTPRF/PTPRS binds PTPRD/PTPRF/PTPRS.
- PTPRD/PTPRF/PTPRS activates PPFIA1 group (PPFIA1, PPFIA4, PPFIA2, PPFIA3), the complex of CASKIN2/CASKIN1 + CASK and TRIO.
- PPFIA1 group activates ERC1, RIMS1, GIT1 and GRIP1/GRIP2.
- TRIO activates RHOA and RAC1.
- LRFN5 binds PTPRD/PTPRF/PTPRS.
- LRRC4B binds PTPRD/PTPRF/PTPRS.
- LRRC4C binds PTPRF.
- NCAM1/NCAM2 binds CNTN2.
- L1CAM binds CNTN2.
- NRCAM binds CNTN2.
- APP binds CNTN2.
- PTPRZ1 binds CNTN2.
- CNTNAP2 activates CNTN2.
- NPHS1 binds NPHS1 and KIRREL3/KIRREL1/KIRREL2.
- KIRREL3/KIRREL1/KIRREL2 activates CD2AP, TJP1, NCK1, the complex of PARD3 + PARD6A/PARD6B/PARD6G + PRKCI and CASK.
- NCK1 indirectly activates WASL.
- WASL indirectly activates ARPC5 group (ARPC5, ARPC5L, ARPC4, ARPC3, ARPC1A, ARPC1B, ACTR3B, ACTR3, ACTR2, ARPC2).
- ARPC5 group activates ACTG1 group.
- TJP1 indirectly activates MAGI1/MAGI2.
- MAGI1/MAGI2 activates ACTG1 group.
- CD2AP indirectly activates NPHS2.
- NPHS2 activates TRPC6 and ACTG1 group.
- NPHS1 activates CD2AP, TJP1 and the complex of PARD3 + PARD6A/PARD6B/PARD6G + PRKCI.
- KIRREL3/KIRREL1/KIRREL2 binds NPHS1 and KIRREL3/KIRREL1/KIRREL2.
- NTRK3 binds PTPRS.
- PTPRS activates CTNNB1 by dephosphorylation.
- CTNNB1 binds CDH1.
- SLITRK1 group (SLITRK1, SLITRK5, SLITRK6, SLITRK2) binds PTPRS.
- IL1RAPL1/IL1RAPL2 binds PTPRD.
- PTPRD activates MTSS2/MTSS1.
- IL1RAP binds PTPRD.
- NLGN3 group (NLGN3, NLGN1, NLGN4X, NLGN2) binds PTPRD.
- MPZ binds MPZ.
- MPZ activates 102534236 [PMP2], PMP22 and MBP.
- FGA/FGB/FGG binds ICAM1.
- ICAM1 indirectly activates PRKCA/PRKCB/PRKCG via Calcium cation.
- ICAM1 indirectly activates RHOA/RAC1.
- ICAM1 activates MSN/RDX/EZR and ACTN4/ACTN1.
- RHOA/RAC1 indirectly activates PTK2, BCAR1, PXN/102532940 [PXN] and MYLK4 group (MYLK4, MYLK2, MYLK, MYLK3).
- RHOA/RAC1 activates MSN/RDX/EZR and ACTN4/ACTN1.
- ACTN4/ACTN1 binds ACTG1 group.
- MSN/RDX/EZR binds ACTG1 group.
- PRKCA/PRKCB/PRKCG indirectly activates MAPK12 group (MAPK12, MAPK11, MAPK14, MAPK13), MAPK8/MAPK10/MAPK9 and MAPK1/MAPK3.
- ITGAM/ITGB2 binds ICAM1 and ICAM2.
- ICAM2 activates MSN/RDX/EZR and ACTN4/ACTN1.
- ITGAL/ITGB2 binds ICAM1, ICAM2 and ICAM3.
- ICAM3 activates MSN/RDX/EZR and ACTN4/ACTN1.
- SLITRK1/SLITRK3/SLITRK2 binds PTPRD.
- NECTIN3/NECTIN1/NECTIN4 binds NECTIN1.
- NECTIN1 activates AFDN.
- AFDN activates LMO7, SSX2IP, ACTN4/ACTN1, SORBS1, VCL and CDC42.
- SSX2IP activates ACTG1 group.
- LMO7 activates ACTG1 group.
- ACTN4/ACTN1 activates ACTG1 group.
- CDC42 indirectly activates IQGAP1.
- RAP1A/RAP1B indirectly activates IQGAP1.
- SORBS1 activates ACTG1 group.
- VCL activates ACTG1 group.
- CD96 binds NECTIN1.
- NECTIN3/NECTIN2 binds NECTIN2.
- NECTIN2 activates AFDN.
- TIGIT binds NECTIN2.
- GD1b/D-Galactosyl-N-acetyl-D-galactosaminyl-(N-acetylneuraminyl)-D-galactosyl-D-glucosylceramide/N-Acetylneuraminyl-D-galactosyl-N-acetyl-D-galactosaminyl-(N-acetylneuraminyl)-D-galactosyl-D-glucosylceramide binds MAG.
- MAG activates TUBA4A group and DYNLL1/DYNLL2.
- CD209 binds ICAM2 and ICAM3.
- SLAMF1 binds SLAMF1.
- SLAMF1 activates SH2D1A, SH2D1B, PTPN6/PTPN11/102539029 [PTPN11], INPP5D and CSK.
- SH2D1A activates FYN/LCK.
- FYN/LCK activates PRKCQ and INPP5D by phosphorylation.
- INPP5D indirectly activates DOK1/DOK2.
- DOK1/DOK2 indirectly activates RASA1.
- SH2D1B activates FYN.
- FYN activates PLCG1/PLCG2 by phosphorylation.
- PLCG1/PLCG2 indirectly activates Calcium cation.
- PLCG1/PLCG2 indirectly activates MAPK1/MAPK3.
- CD244 binds CD48.
- CD48 activates SH2D1A, SH2D1B, PTPN6/PTPN11/102539029 [PTPN11], INPP5D and CSK.
- CD226 binds NECTIN2.
- NECTIN3 group (NECTIN3, PVR, NECTIN1, NECTIN2, NECTIN4) binds NECTIN3.
- NECTIN3 activates AFDN.
- TIGIT binds NECTIN3.
- NECTIN1/NECTIN4 binds NECTIN4.
- NECTIN4 activates AFDN.
- CADM4 group (CADM4, CADM1, CADM2, CADM3, NECTIN1) binds CADM3.
- CADM3 activates CASK, MPP3/PALS2 and EPB41L1/EPB41L2/EPB41L3.
- MPP3/PALS2 indirectly activates ACTG1 group.
- CASK indirectly activates ACTG1 group.
- EPB41L1/EPB41L2/EPB41L3 indirectly activates ACTG1 group.
- CADM1 group (CADM1, CADM2, NECTIN3, CADM3) binds CADM1.
- CADM1 activates CASK, MPP3/PALS2 and EPB41L1/EPB41L2/EPB41L3.
- CD2 binds CD48.
- LY9 binds LY9.
- LY9 activates SH2D1A, SH2D1B, PTPN6/PTPN11/102539029 [PTPN11], INPP5D and CSK.
- CD48 binds CD244.
- CD244 activates SH2D1A, SH2D1B, PTPN6/PTPN11/102539029 [PTPN11], INPP5D and CSK.
- CD84 binds CD84.
- CD84 activates SH2D1A, SH2D1B, PTPN6/PTPN11/102539029 [PTPN11], INPP5D and CSK.
- SLAMF6/107034001 [SLAMF6] binds SLAMF6/107034001 [SLAMF6].
- SLAMF6/107034001 [SLAMF6] activates SH2D1A, SH2D1B, PTPN6/PTPN11/102539029 [PTPN11], INPP5D and CSK.
- SLAMF7 binds SLAMF7.
- SLAMF7 activates SH2D1A, SH2D1B, PTPN6/PTPN11/102539029 [PTPN11], INPP5D and CSK.
- CRTAM binds CADM1.
- PVR/NECTIN2 binds CD226.
- CD226 activates the complex of ITGAL/ITGB2 + FYN and GRB2.
- GRB2 activates LCP2.
- GRB2 indirectly activates PIK3R1 group (PIK3R1, PIK3R3, PIK3R2, PIK3CD, PIK3CB, PIK3CA).
- PIK3R1 group indirectly activates AKT1/AKT3/AKT2.
- AKT1/AKT3/AKT2 inhibits FOXO1 by phosphorylation.
- LCP2 indirectly activates VAV3/VAV2/VAV1.
- VAV3/VAV2/VAV1 indirectly activates PLCG1/PLCG2.
- CD80 binds CD28.
- CD28 activates PIK3R1 group and GRB2.
- PIK3R1 group indirectly activates PDPK1.
- PDPK1 indirectly activates AKT1/AKT3/AKT2.
- CD86 binds CD28.
- NECTIN3/PVR/NECTIN2 binds TIGIT.
- TIGIT activates GRB2.
- GRB2 activates INPP5D.
- INPP5D indirectly inhibits MAP2K1/MAP2K2, PIK3R1 group and TRAF6.
- PVR/NECTIN1 binds CD96.
- CD96 activates GRB2.

[Genes]
- MYLK4 (102527878): myosin light chain kinase family member 4 isoform X6 [K00907; EC 2.7.11.18]
- MYLK2 (102530698): myosin light chain kinase 2, skeletal/cardiac muscle isoform X1 [K00907; EC 2.7.11.18]
- MYLK (102531913): myosin light chain kinase, smooth muscle isoform X7 [K00907; EC 2.7.11.18]
- MYLK3 (102532937): myosin light chain kinase 3 isoform X1 [K00907; EC 2.7.11.18]
- PIK3CD (102524821): phosphatidylinositol 4,5-bisphosphate 3-kinase catalytic subunit delta isoform [K00922; EC 2.7.1.153]
- PIK3CB (102540289): phosphatidylinositol 4,5-bisphosphate 3-kinase catalytic subunit beta isoform [K00922; EC 2.7.1.153]
- PIK3CA (102543068): phosphatidylinositol 4,5-bisphosphate 3-kinase catalytic subunit alpha isoform [K00922; EC 2.7.1.153]
- PLCG1 (102542680): 1-phosphatidylinositol 4,5-bisphosphate phosphodiesterase gamma-1 isoform X1 [K01116; EC 3.1.4.11]
- CTNNB1 (102544568): catenin beta-1 [K02105]
- PIK3R1 (102532395): phosphatidylinositol 3-kinase regulatory subunit alpha isoform X1 [K02649]
- PIK3R3 (102536225): phosphoinositide-3-kinase regulatory subunit alpha/beta/delta [K02649]
- PIK3R2 (102536302): phosphatidylinositol 3-kinase regulatory subunit beta [K02649]
- PRKCA (102541926): protein kinase C alpha type isoform X2 [K02677; EC 2.7.11.13]
- GSK3B (102539918): glycogen synthase kinase-3 beta isoform X1 [K03083; EC 2.7.11.26]
- INPP5D (102545975): phosphatidylinositol 3,4,5-trisphosphate 5-phosphatase 1 [K03084; EC 3.1.3.86]
- TRAF6 (102540938): TNF receptor-associated factor 6 [K03175; EC 2.3.2.27]
- FGA (102526647): fibrinogen alpha chain [K03903]
- FGB (102526388): fibrinogen beta chain [K03904]
- FGG (102526900): fibrinogen gamma chain isoform X2 [K03905]
- PARD3 (102526571): partitioning defective 3 homolog [K04237]
- RASA1 (102534377): ras GTPase-activating protein 1 [K04352]
- RAP1A (102544212): ras-related protein Rap-1A [K04353]
- FGFR1 (102531272): fibroblast growth factor receptor 1 isoform X3 [K04362; EC 2.7.10.1]
- GRB2 (102532895): growth factor receptor-bound protein 2 [K04364]
- MAP2K1 (102530118): dual specificity mitogen-activated protein kinase kinase 1 [K04368; EC 2.7.12.2]
- MAP2K2 (102534668): dual specificity mitogen-activated protein kinase kinase 2 [K04369; EC 2.7.12.2]
- MAPK1 (102528720): mitogen-activated protein kinase 1 [K04371; EC 2.7.11.24]
- MAPK3 (102536713): mitogen-activated protein kinase 3 [K04371; EC 2.7.11.24]
- RAC1 (102543993): ras-related C3 botulinum toxin substrate 1 isoform X1 [K04392]
- CDC42 (102530757): cell division control protein 42 homolog isoform X1 [K04393]
- PAK1 (102543166): serine/threonine-protein kinase PAK 1 [K04409; EC 2.7.11.1]
- PAK2 (102537616): serine/threonine-protein kinase PAK 2 [K04410; EC 2.7.11.1]
- MAPK8 (102528221): mitogen-activated protein kinase 8 isoform X1 [K04440; EC 2.7.11.24]
- MAPK10 (102539859): mitogen-activated protein kinase 10 [K04440; EC 2.7.11.24]
- MAPK9 (102543430): mitogen-activated protein kinase 9 isoform X1 [K04440; EC 2.7.11.24]
- MAPK12 (102525219): mitogen-activated protein kinase 12 isoform X7 [K04441; EC 2.7.11.24]
- MAPK11 (102531650): mitogen-activated protein kinase 11 isoform X1 [K04441; EC 2.7.11.24]
- MAPK14 (102540698): mitogen-activated protein kinase 14 [K04441; EC 2.7.11.24]
- MAPK13 (102541290): mitogen-activated protein kinase 13 isoform X1 [K04441; EC 2.7.11.24]
- AKT1 (102526860): RAC-alpha serine/threonine-protein kinase isoform X1 [K04456; EC 2.7.11.1]
- AKT3 (102542031): RAC-gamma serine/threonine-protein kinase isoform X1 [K04456; EC 2.7.11.1]
- AKT2 (102546009): RAC-beta serine/threonine-protein kinase isoform X1 [K04456; EC 2.7.11.1]
- RHOA (102534196): transforming protein RhoA [K04513]
- APP (102533052): amyloid beta A4 protein [K04520]
- IL1RAP (102545266): interleukin-1 receptor accessory protein isoform X2 [K04723]
- SCN8A (102528244): voltage-gated sodium channel type VIII alpha [K04840]
- KCNA1 (102543070): potassium voltage-gated channel Shaker-related subfamily A member 1 [K04874]
- KCNA2 (102532216): potassium voltage-gated channel Shaker-related subfamily A member 2 [K04875]
- KCNA4 (102531082): LOW QUALITY PROTEIN: potassium voltage-gated channel subfamily A member 4 [K04877]
- KCNA6 (102542809): potassium voltage-gated channel Shaker-related subfamily A member 6 [K04879]
- KCNQ2 (102525055): potassium voltage-gated channel KQT-like subfamily member 2 [K04927]
- KCNQ3 (102543392): potassium voltage-gated channel KQT-like subfamily member 3 [K04928]
- TRPC6 (102531384): transient receptor potential cation channel subfamily C member 6 [K04969]
- KDR (102537256): vascular endothelial growth factor receptor 2 [K05098; EC 2.7.10.1]
- NTRK3 (102530056): NT-3 growth factor receptor isoform X2 [K05101; EC 2.7.10.1]
- IL1RAPL1 (102526558): interleukin-1 receptor accessory protein-like 1 [K05170]
- IL1RAPL2 (102546031): X-linked interleukin-1 receptor accessory protein-like 2 [K05170]
- CD80 (102538175): T-lymphocyte activation antigen CD80 isoform X1 [K05412]
- CD86 (102527964): T-lymphocyte activation antigen CD86 isoform X1 [K05413]
- BAIAP2 (102526234): LOW QUALITY PROTEIN: brain-specific angiogenesis inhibitor 1-associated protein 2 [K05627]
- MAGI2 (102543939): atrophin-1 interacting protein 1 [K05629]
- MAGI1 (102530819): membrane-associated guanylate kinase, WW and PDZ domain-containing protein 1 isoform X10 [K05631]
- CDH1 (102539658): cadherin 1, type 1, E-cadherin [K05689]
- ACTG1 (102526754): actin, cytoplasmic 2 [K05692]
- 102527650: actin, cytoplasmic 1-like [K05692]
- 102532595: actin, cytoplasmic 1-like [K05692]
- ACTB (102534524): actin, cytoplasmic 1 [K05692]
- 102535408: actin, cytoplasmic 1-like [K05692]
- 102535619: actin, cytoplasmic 1-like [K05692]
- 102541205: actin, cytoplasmic 1-like [K05692]
- 107032833: actin, cytoplasmic 1-like [K05692]
- PTPRF (102541032): receptor-type tyrosine-protein phosphatase F isoform X1 [K05695; EC 3.1.3.48]
- PTPN6 (102533120): tyrosine-protein phosphatase non-receptor type 6 isoform X2 [K05697; EC 3.1.3.48]
- ACTN4 (102533146): alpha-actinin-4 isoform X1 [K05699]
- ACTN1 (102540152): LOW QUALITY PROTEIN: alpha-actinin-1 [K05699]
- VCL (102540460): vinculin isoform X3 [K05700]
- TJP1 (102531900): tight junction protein ZO-1 isoform X1 [K05701]
- AFDN (102524829): afadin [K05702]
- FYN (102538350): tyrosine-protein kinase Fyn isoform X2 [K05703; EC 2.7.10.2]
- SRC (102526522): proto-oncogene tyrosine-protein kinase Src isoform X2 [K05704; EC 2.7.10.2]
- ITGAL (102529371): integrin alpha-L isoform X4 [K05718]
- ITGB1 (102541402): integrin beta-1 isoform X2 [K05719]
- PTK2 (102530388): focal adhesion kinase 1 isoform X1 [K05725; EC 2.7.10.2]
- BCAR1 (102533924): breast cancer anti-estrogen resistance 1 [K05726]
- CSK (102530986): tyrosine-protein kinase CSK [K05728; EC 2.7.10.4]
- VAV3 (102526475): guanine nucleotide exchange factor VAV3 [K05730]
- VAV2 (102539556): guanine nucleotide exchange factor VAV2 [K05730]
- VAV1 (102544949): proto-oncogene vav [K05730]
- PAK3 (102544290): serine/threonine-protein kinase PAK 3 [K05733; EC 2.7.11.1]
- PAK4 (102530768): serine/threonine-protein kinase PAK 4 [K05734; EC 2.7.11.1]
- PAK6 (102540697): serine/threonine-protein kinase PAK 6 isoform X1 [K05735; EC 2.7.11.1]
- PAK5 (102531142): serine/threonine-protein kinase PAK 5 [K05736; EC 2.7.11.1]
- GIT1 (102533385): G protein-coupled receptor kinase interactor 1 [K05737]
- ARPC5 (102524705): actin-related protein 2/3 complex subunit 5 [K05754]
- ARPC5L (102533014): actin-related protein 2/3 complex subunit 5-like protein [K05754]
- ARPC4 (102544243): actin-related protein 2/3 complex subunit 4 [K05755]
- ARPC3 (102536822): actin-related protein 2/3 complex subunit 3 [K05756]
- ARPC1A (102528792): actin-related protein 2/3 complex subunit 1A [K05757]
- ARPC1B (102529051): actin-related protein 2/3 complex subunit 1B [K05757]
- ARPC2 (102540824): actin-related protein 2/3 complex subunit 2 [K05758]
- 102532940: paxillin [K05760]
- PXN (102545715): paxillin [K05760]
- RDX (102535240): radixin isoform X2 [K05762]
- MSN (102533991): moesin isoform X1 [K05763]
- LYN (102545554): tyrosine-protein kinase Lyn isoform X1 [K05854; EC 2.7.10.2]
- LCK (102530493): tyrosine-protein kinase Lck isoform X1 [K05856; EC 2.7.10.2]
- PLCG2 (102540897): 1-phosphatidylinositol 4,5-bisphosphate phosphodiesterase gamma-2 isoform X1 [K05859; EC 3.1.4.11]
- PRKCI (102536562): protein kinase C iota type [K06069; EC 2.7.11.13]
- NECTIN1 (102532450): nectin-1 [K06081]
- LMO7 (102525954): LIM domain only protein 7 isoform X14 [K06084]
- SSX2IP (102525690): afadin- and alpha-actinin-binding protein isoform X1 [K06085]
- SORBS1 (102533733): sorbin and SH3 domain-containing protein 1 isoform X32 [K06086]
- F11R (102525157): junctional adhesion molecule A [K06089]
- PARD6A (102532682): partitioning defective 6 homolog alpha isoform X1 [K06093]
- PARD6B (102534261): partitioning defective 6 homolog beta [K06093]
- PARD6G (102542494): partitioning defective 6 homolog gamma [K06093]
- MPDZ (102526123): multiple PDZ domain protein isoform X1 [K06095]
- TJP2 (102536009): tight junction protein ZO-2 isoform X2 [K06098]
- CASK (102534435): peripheral plasma membrane protein CASK isoform X4 [K06103; EC 2.7.11.1]
- SPTAN1 (102539902): spectrin alpha, non-erythrocytic (fodrin) [K06114]
- SPTBN5 (102534068): spectrin beta, non-erythrocytic 1/4/5 [K06115]
- SPTBN1 (102539189): spectrin beta, non-erythrocytic 1/4/5 [K06115]
- SPTBN4 (102542421): spectrin beta, non-erythrocytic 1/4/5 [K06115]
- PDPK1 (102528174): 3-phosphoinositide-dependent protein kinase 1 isoform X1 [K06276; EC 2.7.11.1]
- CD2 (102541912): T-cell surface antigen CD2 [K06449]
- ITGAM (102532664): integrin alpha-M [K06461]
- ITGAX (102539462): integrin alpha X [K06462]
- ITGB2 (102528517): integrin beta-2 precursor [K06464]
- CD28 (102526286): T-cell-specific surface glycoprotein CD28 [K06470]
- CD48 (102524644): CD48 antigen [K06479]
- ITGA4 (102539679): LOW QUALITY PROTEIN: integrin alpha-4 [K06483]
- ITGA5 (102529838): integrin alpha-5 [K06484]
- ICAM3 (102539253): intercellular adhesion molecule 3 [K06486]
- ICAM1 (102528180): intercellular adhesion molecule 1 isoform X1 [K06490]
- NCAM1 (102530209): neural cell adhesion molecule [K06491]
- NCAM2 (102539545): neural cell adhesion molecule [K06491]
- ITGB3 (102530771): integrin beta-3 [K06493]
- CD84 (102545678): CD84 antigen [K06511]
- CD96 (102535971): CD96 antigen [K06517]
- ICAM2 (102541590): intercellular adhesion molecule 2 [K06523]
- NECTIN2 (102544516): nectin-2 isoform X2 [K06531]
- SLAMF1 (102545925): signaling lymphocytic activation molecule family member 1 [K06536]
- PVR (102543643): poliovirus receptor [K06539]
- L1CAM (102524770): L1 cell adhesion molecule [K06550]
- CD209 (102525786): CD209 antigen [K06563]
- CD226 (102524642): CD226 antigen [K06567]
- LY9 (102543525): lymphocyte antigen 9 [K06570]
- CD244 (102543770): natural killer cell receptor 2B4 [K06582]
- NECTIN3 (102536229): nectin-3 isoform X2 [K06592]
- NECTIN4 (102526405): nectin-4 isoform X2 [K06593]
- ABL1 (102528583): tyrosine-protein kinase ABL1 isoform X2 [K06619; EC 2.7.10.2]
- NRP1 (102526826): neuropilin 1 [K06724]
- SLAMF7 (102524904): SLAM family member 7 [K06733]
- JAM2 (102535793): junctional adhesion molecule B isoform X1 [K06735]
- CDH2 (102525285): cadherin 2, type 1, N-cadherin [K06736]
- ROBO1 (102535932): roundabout, axon guidance receptor 1 [K06753]
- ROBO2 (102524831): roundabout homolog 2 isoform X3 [K06754]
- NRCAM (102536776): neuronal cell adhesion molecule [K06756]
- NFASC (102545357): neurofascin [K06757]
- CNTN1 (102541452): contactin 1 [K06759]
- CNTN2 (102545096): contactin 2 [K06760]
- DCC (102531706): deleted in colorectal carcinoma [K06765]
- MPZ (102532975): myelin protein zero [K06770]
- MAG (102533638): myelin associated glycoprotein [K06771]
- PTPRD (102526708): receptor-type tyrosine-protein phosphatase delta isoform X1 [K06777; EC 3.1.3.48]
- PTPRS (102533669): receptor-type tyrosine-protein phosphatase S [K06778; EC 3.1.3.48]
- CADM3 (102537769): cell adhesion molecule 3 [K06780]
- CADM1 (102536742): cell adhesion molecule 1 [K06781]
- CADM2 (102539546): cell adhesion molecule 2 [K06782]
- CADM4 (102525204): cell adhesion molecule 4 [K06783]
- ROBO4 (102538767): roundabout, axon guidance receptor 4 [K06784]
- JAM3 (102536916): junctional adhesion molecule C [K06785]
- IGSF5 (102535158): immunoglobulin superfamily member 5 isoform X1 [K06786]
- ESAM (102545055): endothelial cell adhesion molecule [K06787]
- CXADR (102544733): coxsackievirus and adenovirus receptor [K06788]
- CLMP (102533761): adipocyte-specific adhesion molecule [K06789]
- NRP2 (102542700): neuropilin 2 [K06819]
- PLXNA4 (102524917): plexin A [K06820]
- PLXNA1 (102535251): plexin A [K06820]
- PLXNA3 (102537887): plexin A [K06820]
- PLXNA2 (102544900): plexin A [K06820]
- SLIT1 (102545061): slit 1 [K06838]
- SLIT2 (102534674): slit 2 [K06839]
- NTN1 (102544476): netrin 1 [K06843]
- FOXO1 (102532040): LOW QUALITY PROTEIN: forkhead box protein O1 [K07201]
- PTPN11 (102529754): tyrosine-protein phosphatase non-receptor type 11 isoform X3 [K07293; EC 3.1.3.48]
- 102539029: tyrosine-protein phosphatase non-receptor type 11-like [K07293; EC 3.1.3.48]
- LCP2 (102542276): lymphocyte cytosolic protein 2 isoform X2 [K07361]
- NCK1 (102535963): cytoplasmic protein NCK1 isoform X2 [K07365]
- 102527740: tubulin alpha-1 chain-like [K07374]
- 102527946: tubulin alpha-1C chain-like isoform X1 [K07374]
- 102528113: tubulin alpha-1A chain-like [K07374]
- 102531296: tubulin alpha-1D chain [K07374]
- 102531320: tubulin alpha-1 chain-like [K07374]
- 102532432: tubulin alpha-1A chain-like [K07374]
- TUBA4A (102532857): tubulin alpha-4A chain [K07374]
- 102533275: tubulin alpha-1A chain-like [K07374]
- 102535993: tubulin alpha-3 chain-like [K07374]
- TUBA1C (102537205): tubulin alpha-1C chain [K07374]
- TUBA8 (102537241): tubulin alpha-8 chain [K07374]
- TUBAL3 (102541743): tubulin alpha chain-like 3 [K07374]
- TUBB2A (102526849): tubulin beta-2A chain [K07375]
- TUBB1 (102529187): tubulin beta-1 chain [K07375]
- 102529783: tubulin beta-3 chain [K07375]
- TUBB6 (102535696): tubulin beta-6 chain [K07375]
- TUBB (102536943): tubulin beta chain isoform X1 [K07375]
- TUBB4B (102541537): tubulin beta-4B chain [K07375]
- NLGN3 (102525423): neuroligin [K07378]
- NLGN1 (102535064): neuroligin [K07378]
- NLGN4X (102539017): neuroligin [K07378]
- NLGN2 (102542945): neuroligin [K07378]
- CNTNAP1 (102537937): contactin associated protein 1 [K07379]
- CNTNAP2 (102537271): contactin associated protein-like 2 [K07380]
- UNC5B (102528039): netrin receptor unc-5 [K07521]
- UNC5C (102531146): netrin receptor unc-5 [K07521]
- UNC5A (102532733): netrin receptor unc-5 [K07521]
- UNC5D (102535217): netrin receptor unc-5 [K07521]
- LRRC4C (102527970): netrin-G1 ligand [K07523]
- SRGAP1 (102529407): SLIT-ROBO Rho GTPase activating protein [K07526]
- SRGAP2 (102539454): SLIT-ROBO Rho GTPase activating protein [K07526]
- SRGAP3 (102545305): SLIT-ROBO Rho GTPase activating protein [K07526]
- RAP1B (102535500): ras-related protein Rap-1b [K07836]
- ARF6 (102542106): ADP-ribosylation factor 6 [K07941]
- SH2D1B (102545314): SH2 domain-containing protein 1B [K07989]
- SH2D1A (102541309): SH2 domain-containing protein 1A [K07990]
- EZR (102545343): ezrin isoform X1 [K08007]
- RAPGEF2 (102546108): rap guanine nucleotide exchange factor 2 [K08018]
- RAPGEF6 (102545333): rap guanine nucleotide exchange factor 6 isoform X1 [K08020]
- PTPRZ1 (102532086): receptor-type tyrosine-protein phosphatase zeta isoform X1 [K08114; EC 3.1.3.48]
- TRIO (102544097): LOW QUALITY PROTEIN: triple functional domain protein [K08810; EC 2.7.11.1]
- ANK2 (102533203): ankyrin-2 [K09255]
- ANK3 (102524953): ankyrin-3 [K09259]
- MYH11 (102530128): myosin-11 isoform X2 [K10352]
- MYH9 (102538509): myosin-9 [K10352]
- MYH14 (102544684): myosin-14 isoform X2 [K10352]
- MYH10 (102545433): myosin-10 isoform X4 [K10352]
- DYNLL1 (102525684): dynein light chain 1, cytoplasmic [K10418]
- DYNLL2 (102540540): dynein light chain 2, cytoplasmic [K10418]
- MAP2 (102534598): microtubule-associated protein 2 [K10430]
- MYL6B (102542056): myosin light chain 6B isoform X1 [K12751]
- MYL6 (102542299): myosin light polypeptide 6 isoform X2 [K12751]
- MYL9 (102530350): myosin regulatory light polypeptide 9 [K12755]
- 102542460: myosin regulatory light polypeptide 9 isoform X1 [K12757]
- 102542872: myosin regulatory light chain 12B [K12757]
- CD2AP (102529286): CD2-associated protein isoform X1 [K13738]
- DOK1 (102534585): docking protein 1 [K14752]
- RIMS1 (102543098): regulating synaptic membrane exocytosis protein 1 [K15291]
- ERC1 (102538773): ELKS/RAB6-interacting/CAST family member 1 [K16072]
- TIGIT (102543240): T-cell immunoreceptor with Ig and ITIM domains [K16350]
- LRFN5 (102525416): leucine-rich repeat and fibronectin type-III domain-containing protein 5 [K16358]
- LRRC4B (102526968): netrin-G3 ligand [K16360]
- CRTAM (102538172): cytotoxic and regulatory T-cell molecule [K16361]
- GLDN (102534269): gliomedin [K16364]
- IQGAP1 (102540357): LOW QUALITY PROTEIN: ras GTPase-activating-like protein IQGAP1 [K16848]
- SLAMF6 (102543023): SLAM family member 6 [K16852]
- 107034001: SLAM family member 6 [K16852]
- ACTR2 (102537115): actin-related protein 2 isoform X2 [K17260]
- MBP (102541005): myelin basic protein isoform X3 [K17269]
- PRKCQ (102535606): protein kinase C theta type isoform X1 [K18052; EC 2.7.11.13]
- NPHS2 (102529056): podocin [K18268]
- ACTR3B (102533937): actin-related protein 3B isoform X4 [K18584]
- ACTR3 (102536520): actin-related protein 3 [K18584]
- PMP22 (102525324): peripheral myelin protein 22 [K19289]
- PRKCB (102526158): protein kinase C beta type isoform X1 [K19662; EC 2.7.11.13]
- PRKCG (102542323): protein kinase C gamma type [K19663; EC 2.7.11.13]
- MTSS2 (102526916): metastasis suppressor protein 1 [K20128]
- MTSS1 (102537915): metastasis suppressor protein 1 [K20128]
- DOK2 (102527460): docking protein 2 [K20234]
- GRIP1 (102533339): glutamate receptor-interacting protein [K20251]
- GRIP2 (102538507): glutamate receptor-interacting protein [K20251]
- CASKIN2 (102533533): CASK-interacting protein [K21952]
- CASKIN1 (102536345): CASK-interacting protein [K21952]
- WASL (102532829): neural Wiskott-Aldrich syndrome protein isoform X1 [K23612]
- SPTBN2 (102539269): spectrin beta, non-erythrocytic 2 [K23932]
- EPB41L1 (102531276): band 4.1-like protein 1/2/3 [K23961]
- EPB41L2 (102535618): band 4.1-like protein 1/2/3 [K23961]
- EPB41L3 (102544771): band 4.1-like protein 1/2/3 [K23961]
- MPP3 (102537949): MAGUK p55 subfamily member 3 [K24049]
- NPHS1 (102539309): nephrin [K24496]
- 102534236: myelin P2 protein [K24977]
- SLITRK1 (102527001): SLIT and NTRK-like protein 1 [K25832]
- SLITRK2 (102527253): SLIT and NTRK-like protein 2 [K25833]
- SLITRK3 (102527021): SLIT and NTRK-like protein 3 [K25834]
- SLITRK5 (102527524): SLIT and NTRK-like protein 5 [K25836]
- SLITRK6 (102527264): SLIT and NTRK-like protein 6 [K25837]
- KIRREL3 (102530473): Kirrel/Neph family protein [K25874]
- KIRREL1 (102534555): Kirrel/Neph family protein [K25874]
- KIRREL2 (102539552): Kirrel/Neph family protein [K25874]
- PPFIA1 (102530650): liprin-alpha [K26226]
- PPFIA4 (102540206): liprin-alpha [K26226]
- PPFIA2 (102540846): liprin-alpha [K26226]
- PPFIA3 (102541323): liprin-alpha [K26226]
- JAML (102543810): junctional adhesion molecule-like [K28137]
- PALS2 (102533642): MAGUK p55 subfamily member 6 [K28619]
